Regulon: Pavir.5KG710000 targets
Species: Panicum virgatum
Database: PlantRegMap
Method: promoter motif matches that lie in conserved elements or pass the FunTFBS conservation filter

Targets with a functional binding site (FunTFBS) (54):
Pavir.1KG325400, Pavir.1KG330500, Pavir.1KG353200, Pavir.1KG367900, Pavir.1KG488100, Pavir.1KG537800, Pavir.1KG542600, Pavir.1NG023100, Pavir.1NG175800, Pavir.1NG178400, Pavir.1NG223400, Pavir.1NG464100, Pavir.1NG468700, Pavir.2KG036600, Pavir.2KG248800, Pavir.2KG473400, Pavir.2KG494300, Pavir.2KG564600, Pavir.2KG577900, Pavir.2NG188300, Pavir.2NG335600, Pavir.2NG423400, Pavir.3KG040200, Pavir.3KG495500, Pavir.3KG500300,
Pavir.3KG500600, Pavir.3NG187400, Pavir.3NG227300, Pavir.4KG255500, Pavir.4NG064300, Pavir.4NG186100, Pavir.5KG013700, Pavir.5KG159400, Pavir.5KG165100, Pavir.5NG166500, Pavir.5NG341200, Pavir.5NG475100, Pavir.6KG115100, Pavir.6KG358500, Pavir.6NG275700, Pavir.6NG353800, Pavir.7KG035700, Pavir.7KG036800, Pavir.7KG418500, Pavir.7NG008000, Pavir.7NG067700, Pavir.7NG413300, Pavir.8NG181100, Pavir.9KG532300, Pavir.9NG251800,
Pavir.9NG256500, Pavir.9NG274100, Pavir.J564800, Pavir.J762100

Targets with a motif in a conserved element (230):
Pavir.4NG226000, Pavir.2NG204500, Pavir.2NG378000, Pavir.2KG419500, Pavir.6KG155900, Pavir.3NG056600, Pavir.4NG208200, Pavir.3KG138400, Pavir.1NG203400, Pavir.3KG056000, Pavir.2NG399400, Pavir.9KG334800, Pavir.2NG229900, Pavir.9NG422100, Pavir.5NG220400, Pavir.2NG181700, Pavir.5NG028100, Pavir.1KG221900, Pavir.3NG119600, Pavir.1NG350300, Pavir.9NG080500, Pavir.J718600, Pavir.2KG415300, Pavir.5KG044100, Pavir.2KG212000,
Pavir.3KG239100, Pavir.3NG308500, Pavir.4KG250300, Pavir.5KG645700, Pavir.1NG074500, Pavir.5NG604200, Pavir.6KG254400, Pavir.5KG361400, Pavir.6NG371800, Pavir.2KG350900, Pavir.1KG233700, Pavir.5KG769000, Pavir.3KG297400, Pavir.5KG778100, Pavir.6KG216100, Pavir.8NG284500, Pavir.3KG219700, Pavir.1NG237100, Pavir.4NG144400, Pavir.4KG242300, Pavir.8KG293600, Pavir.1KG077700, Pavir.5KG394800, Pavir.J167000, Pavir.9NG398200,
Pavir.3KG243600, Pavir.7KG334400, Pavir.7KG202500, Pavir.1KG080400, Pavir.5KG056800, Pavir.7NG193600, Pavir.J515900, Pavir.2NG612800, Pavir.1NG004600, Pavir.1NG143000, Pavir.4NG176200, Pavir.5KG054400, Pavir.8NG325800, Pavir.8KG064900, Pavir.5KG670600, Pavir.3NG326200, Pavir.7KG168400, Pavir.1KG078500, Pavir.9KG584500, Pavir.1NG492100, Pavir.5NG076900, Pavir.9NG793400, Pavir.1KG277600, Pavir.9NG021000, Pavir.1KG490900,
Pavir.8KG357300, Pavir.1KG092400, Pavir.9NG206400, Pavir.9NG590500, Pavir.1KG514200, Pavir.9KG233700, Pavir.5KG007800, Pavir.9NG014400, Pavir.8NG003600, Pavir.1NG549800, Pavir.6NG207800, Pavir.9NG010700, Pavir.5NG563200, Pavir.4NG301500, Pavir.6KG038200, Pavir.1NG171400, Pavir.5KG056300, Pavir.3KG271700, Pavir.1KG001400, Pavir.9NG759100, Pavir.9NG367100, Pavir.3NG279000, Pavir.1KG148700, Pavir.1NG322900, Pavir.2NG296500,
Pavir.6KG293100, Pavir.J267800, Pavir.9NG479000, Pavir.5NG116100, Pavir.1KG465800, Pavir.2NG041700, Pavir.3KG171700, Pavir.4NG027100, Pavir.9KG311000, Pavir.2KG051200, Pavir.4KG290600, Pavir.5NG125500, Pavir.1KG429300, Pavir.6KG315100, Pavir.6NG003000, Pavir.9NG329100, Pavir.9KG167300, Pavir.4KG220100, Pavir.2KG299700, Pavir.5KG062500, Pavir.9NG398600, Pavir.8KG386500, Pavir.6NG156100, Pavir.1NG019800, Pavir.5NG251300,
Pavir.5NG525200, Pavir.4NG317300, Pavir.9KG187100, Pavir.9KG304000, Pavir.1NG193500, Pavir.2KG516900, Pavir.2NG137800, Pavir.1NG383100, Pavir.J226200, Pavir.1NG132600, Pavir.9NG060900, Pavir.2NG122300, Pavir.6NG151000, Pavir.9NG150600, Pavir.6NG111300, Pavir.7KG423400, Pavir.3KG473800, Pavir.3KG375300, Pavir.5KG756500, Pavir.8KG399600, Pavir.6NG034800, Pavir.7NG148900, Pavir.2NG197000, Pavir.1KG001300, Pavir.1KG380800,
Pavir.9NG188200, Pavir.9KG292800, Pavir.6KG138300, Pavir.2NG065500, Pavir.5KG705400, Pavir.J470800, Pavir.9NG489000, Pavir.9NG664900, Pavir.3KG238100, Pavir.7NG426900, Pavir.1KG233100, Pavir.1NG425400, Pavir.5KG151600, Pavir.8NG058500, Pavir.2NG473700, Pavir.6NG246900, Pavir.3KG547300, Pavir.9NG793900, Pavir.4KG301900, Pavir.9KG147800, Pavir.5KG037200, Pavir.6NG265800, Pavir.9NG710300, Pavir.7NG372300, Pavir.7NG343600,
Pavir.6KG194600, Pavir.1KG323100, Pavir.7NG164800, Pavir.1NG069100, Pavir.J455100, Pavir.5KG736400, Pavir.1NG015400, Pavir.7NG070500, Pavir.9NG512800, Pavir.3NG087000, Pavir.5KG479700, Pavir.3KG174400, Pavir.5KG585800, Pavir.9NG292100, Pavir.3KG321600, Pavir.3NG035900, Pavir.J179700, Pavir.1NG006400, Pavir.2NG616500, Pavir.3KG473700, Pavir.7KG421600, Pavir.7NG202900, Pavir.1KG261300, Pavir.5KG627700, Pavir.3NG037000,
Pavir.9KG561900, Pavir.3NG021800, Pavir.9NG752800, Pavir.4NG000700, Pavir.7KG380000, Pavir.6KG111700, Pavir.5KG044200, Pavir.3KG029400, Pavir.2NG076100, Pavir.3KG469100, Pavir.4NG097200, Pavir.1NG229900, Pavir.5NG636300, Pavir.6NG116900, Pavir.5NG066400, Pavir.6KG295200, Pavir.5KG695900, Pavir.5NG062100, Pavir.3KG276200, Pavir.1NG053300, Pavir.6KG005300, Pavir.4NG174600, Pavir.5NG044800, Pavir.2KG495500, Pavir.7KG363300,
Pavir.5KG633300, Pavir.1NG498400, Pavir.7KG409900, Pavir.6KG357700, Pavir.J158100
